Teichoic acid biosynthesis - Clavibacter californiensis
KEGG pathway ccaf00552
Organism: Clavibacter californiensis (Prokaryotes > Bacteria > Actinomycetota > Clavibacter)
The steps and any description are KEGG's general ones. This genome's genes are matched to them by orthology.
Only part of this genome's gene assignments is listed here.
Class: Metabolism > Glycan biosynthesis and metabolism

Reactions:
  di-trans,poly-cis-Undecaprenyl diphosphate => di-trans,poly-cis-Undecaprenyl phosphate. di-trans,poly-cis-Undecaprenyl diphosphate + H2O <=> di-trans,poly-cis-Undecaprenyl phosphate + Orthophosphate (R05627, EC 3.6.1.27). Catalysed by undecaprenyl-diphosphatase: FGD68_10900.
  UDP-N-acetyl-D-glucosamine + di-trans,poly-cis-Undecaprenyl phosphate => N-Acetyl-alpha-D-glucosaminyl-diphospho-ditrans,octacis-undecaprenol. UDP-N-acetyl-D-glucosamine + di-trans,poly-cis-Undecaprenyl phosphate <=> N-Acetyl-alpha-D-glucosaminyl-diphospho-ditrans,octacis-undecaprenol + UMP (R12859, EC 2.7.8.33). Catalysed by UDP-GlcNAc:undecaprenyl-phosphate/decaprenyl-phosphate GlcNAc-1-phosphate transferase: FGD68_07900.
